Pectin degradation in Hymenobacter persicinus

Class: Glycan metabolism. Proteins placed by automatic annotation (unreviewed entries).

Sub-pathway: 2-dehydro-3-deoxy-D-gluconate from pectin
Step 1 of 5: pectinesterase (EC 3.1.1.11). Genes: EWM57_17620 (A0A4Q5L7S5), EWM57_17615 (A0A4Q5L9D0)
  [(1->4)-alpha-D-galacturonosyl methyl ester](n) + n H2O = [(1->4)-alpha-D-galacturonosyl](n) + n methanol + n H(+) [RHEA:22380]
Step 4 of 5: 5-dehydro-4-deoxy-D-glucuronate isomerase (EC 5.3.1.17). Genes: kduI (EWM57_17635, A0A4Q5L851)
  5-dehydro-4-deoxy-D-glucuronate = 3-deoxy-D-glycero-2,5-hexodiulosonate [RHEA:23896]
